Glycerophospholipid metabolism in Panthera tigris altaica

Class: Membrane lipid metabolism. Proteins placed by automatic annotation (unreviewed entries).

Member: glycerone-phosphate O-acyltransferase (EC 2.3.1.42). Genes: ENSPTIG00000011644.1 (A0A8C9JXC1)
  dihydroxyacetone phosphate + an acyl-CoA = a 1-acylglycerone 3-phosphate + CoA [RHEA:17657]
  dihydroxyacetone phosphate + hexadecanoyl-CoA = 1-hexadecanoylglycerone 3-phosphate + CoA [RHEA:40715]
Member: glycerone-phosphate O-acyltransferase (EC 2.3.1.42). Genes: ENSPTIG00000011644.1 (A0A8C9JXD1)
  dihydroxyacetone phosphate + hexadecanoyl-CoA = 1-hexadecanoylglycerone 3-phosphate + CoA [RHEA:40715]
  dihydroxyacetone phosphate + an acyl-CoA = a 1-acylglycerone 3-phosphate + CoA [RHEA:17657]
